Organism: Saccharopolyspora karakumensis. Proteins placed by automatic annotation (unreviewed entries).

Sub-pathway: dUMP from dCTP
Step 1 of 1: dCTP deaminase (dUMP-forming) (EC 3.5.4.30). Genes: dcd (E1202_28795, A0A4R5BAC8)
  dCTP + 2 H2O = dUMP + NH4(+) + diphosphate [RHEA:19205]

Sub-pathway: dUMP from dCTP (dUTP route)
Step 2 of 2: dUTP diphosphatase (EC 3.6.1.23). Genes: dut (E1202_05630, A0A4V2YY30)
  dUTP + H2O = dUMP + diphosphate + H(+) [RHEA:10248]

Pathway: dUMP biosynthesis (pyrimidine metabolism) in Saccharopolyspora karakumensis.
